# One carbon pool by folate - Anseongella ginsenosidimutans
KEGG pathway agd00670
Organism: Anseongella ginsenosidimutans (Prokaryotes > Bacteria > Bacteroidota > Anseongella)
Genes are placed on KEGG's reference pathway by orthology. The organism may not use every step.
Class: Metabolism > Metabolism of cofactors and vitamins

C1-unit interconversion, prokaryotes (module M00140, partly present):
1) Tetrahydrofolate <=> 5,10-Methylenetetrahydrofolate. 5,10-Methylenetetrahydrofolate + Glycine + H2O <=> Tetrahydrofolate + L-Serine (R00945, EC 2.1.2.1). Catalysed by glycine hydroxymethyltransferase: FRZ59_08145.
2) 5,10-Methylenetetrahydrofolate <=> 5,10-Methenyltetrahydrofolate. 5,10-Methylenetetrahydrofolate + NADP+ <=> 5,10-Methenyltetrahydrofolate + NADPH (R01220, EC 1.5.1.5). Catalysed by methylenetetrahydrofolate dehydrogenase (NADP+) / methenyltetrahydrofolate cyclohydrolase: FRZ59_13545.
3) 5,10-Methenyltetrahydrofolate <=> 10-Formyltetrahydrofolate. 5,10-Methenyltetrahydrofolate + H2O <=> 10-Formyltetrahydrofolate + H+ (R01655, EC 3.5.4.9). Catalysed by methylenetetrahydrofolate dehydrogenase (NADP+) / methenyltetrahydrofolate cyclohydrolase: FRZ59_13545.
4) 10-Formyltetrahydrofolate <=> Tetrahydrofolate. Reaction R00943. No gene is listed for this step.

Further reactions:
5-Methyltetrahydrofolate <=> Tetrahydrofolate. 5-Methyltetrahydrofolate + L-Homocysteine <=> Tetrahydrofolate + L-Methionine (R00946, EC 2.1.1.13). Catalysed by 5-methyltetrahydrofolate--homocysteine methyltransferase: metH (FRZ59_07655).
Tetrahydrofolate <=> 5,10-Methylenetetrahydrofolate. [Protein]-S8-aminomethyldihydrolipoyllysine + Tetrahydrofolate <=> Dihydrolipoylprotein + 5,10-Methylenetetrahydrofolate + Ammonia (R04125, EC 2.1.2.10). Catalysed by glycine cleavage system T protein (aminomethyltransferase): gcvT (FRZ59_07620).
5,10-Methylenetetrahydrofolate <=> Dihydrofolate. dUMP + 5,10-Methylenetetrahydrofolate <=> Dihydrofolate + dTMP (R02101, EC 2.1.1.45). Catalysed by thymidylate synthase: FRZ59_12730.
Dihydrofolate <=> Tetrahydrofolate. Tetrahydrofolate + NAD+ <=> Dihydrofolate + NADH + H+ (R00936, EC 1.5.1.3). Catalysed by dihydrofolate reductase: FRZ59_12725.
Dihydrofolate <=> Tetrahydrofolate. Tetrahydrofolate + NADP+ <=> Dihydrofolate + NADPH + H+ (R00939, EC 1.5.1.3). Catalysed by dihydrofolate reductase: FRZ59_12725.
5,10-Methylenetetrahydrofolate => 5-Methyltetrahydrofolate. 5-Methyltetrahydrofolate + NAD+ <=> 5,10-Methylenetetrahydrofolate + NADH + H+ (R07168, EC 1.5.1.54). Catalysed by methylenetetrahydrofolate reductase (NADH): metF (FRZ59_07650).
5,10-Methenyltetrahydrofolate => Folinic acid. Folinic acid <=> 5,10-Methenyltetrahydrofolate + H2O (R02300, EC 2.1.2.10). Catalysed by glycine cleavage system T protein (aminomethyltransferase): gcvT.
Folinic acid => 5,10-Methenyltetrahydrofolate. ATP + Folinic acid + H+ <=> ADP + Orthophosphate + 5,10-Methenyltetrahydrofolate (R02301, EC 6.3.3.2). Catalysed by 5-formyltetrahydrofolate cyclo-ligase: FRZ59_03010.
5,10-Methenyltetrahydrofolate => Tetrahydrofolate. 5'-Phosphoribosylglycinamide + 5,10-Methenyltetrahydrofolate + H2O <=> 5'-Phosphoribosyl-N-formylglycinamide + Tetrahydrofolate (R04326, EC 2.1.2.2). Catalysed by phosphoribosylglycinamide formyltransferase 1: purN (FRZ59_00960).
10-Formyltetrahydrofolate => Tetrahydrofolate. 10-Formyltetrahydrofolate + H2O <=> Formate + Tetrahydrofolate (R00944, EC 3.5.1.10). Catalysed by formyltetrahydrofolate deformylase: purU (FRZ59_14220).
10-Formyltetrahydrofolate <=> Tetrahydrofolate. 10-Formyltetrahydrofolate + 5'-Phosphoribosylglycinamide <=> Tetrahydrofolate + 5'-Phosphoribosyl-N-formylglycinamide (R04325, EC 2.1.2.2). Catalysed by phosphoribosylglycinamide formyltransferase 1: purN.
10-Formyltetrahydrofolate <=> Tetrahydrofolate. 10-Formyltetrahydrofolate + 1-(5'-Phosphoribosyl)-5-amino-4-imidazolecarboxamide <=> Tetrahydrofolate + 1-(5'-Phosphoribosyl)-5-formamido-4-imidazolecarboxamide (R04560, EC 2.1.2.3). Catalysed by phosphoribosylaminoimidazolecarboxamide formyltransferase / IMP cyclohydrolase: purH (FRZ59_00965).
Folate => Tetrahydrofolate. Tetrahydrofolate + 2 NAD+ <=> Folate + 2 NADH + 2 H+ (R00937, EC 1.5.1.3). Catalysed by dihydrofolate reductase: FRZ59_12725.
Folate => Tetrahydrofolate. Tetrahydrofolate + 2 NADP+ <=> Folate + 2 NADPH + 2 H+ (R00940, EC 1.5.1.3). Catalysed by dihydrofolate reductase: FRZ59_12725.
Folate <=> Dihydrofolate. Dihydrofolate + NAD+ <=> Folate + NADH + H+ (R02235, EC 1.5.1.3). Catalysed by dihydrofolate reductase: FRZ59_12725.
Folate <=> Dihydrofolate. Dihydrofolate + NADP+ <=> Folate + NADPH + H+ (R02236, EC 1.5.1.3). Catalysed by dihydrofolate reductase: FRZ59_12725.

Modules complete in this genome:
Methionine degradation (M00035)
Cysteine biosynthesis, homocysteine + serine => cysteine (M00338)
Glycine cleavage system (M00621)
